Exchange and demand reactions in Streptococcus iniae YSFST01 82
Subsystem of EMBL GEMs Streptococcus iniae YSFST01 82, a genome-scale metabolic model of Streptococcus iniae YSFST01 82. It holds 145 reactions.

Boundary reactions, extracellular space, both ways: D-Glucose; H2O; 2',3'-Cyclic AMP; 2',3'-Cyclic CMP; 2',3'-Cyclic GMP; 2',3'-Cyclic UMP; Meso-2,6-Diaminoheptanedioate; H+; 2 Hydroxymethyl phenol; 2-Phosphoglycolate; L-Leucine; 3'-AMP; 3'-cmp; 3'-GMP; 3'-UMP; 4-Hydroxybenzaldehyde; 4-Hydroxybenzoate; L-Alanine; Chloride; Dextrin; L-Arabinose; L Arabinitol; Acetoacetate; Acetaldehyde; Choline; N-Acetylneuraminate; Phosphate; Riboflavin; Adenosine; Ammonium; Adenine; Aminoimidazole-riboside; L-Malate; D-Alanyl-D-alanine; D-Alanine; L-Glutamine; Glycine; L-Serine; L-Threonine; L-Arginine; Cys-Gly; Maltose; Maltotriose; D Arabinose; Fe3+; Arbutin; L-Lysine; Ornithine; L-Ascorbate; Potassium; L-Proline; Cellobiose; Methanol; Alpha Methyl D glucoside; Beta Methylglucoside; Butyrate (n-C4:0); Benzaldehyde; Benzoate; Calcium; Citrate; Magnesium; Mn2+; Co2+; Zinc; Succinate; Formate; CO2; L-Carnitine; Cu2+; O2; L-Glutamate; Cytidine; D-Lactate; Deoxyribose; D-Serine; Ethanolamine; Fe2+; D-Fructose; Galactitol; Glycerol 3-phosphate; D-Glyceraldehyde; Glycine betaine; Glycolate; Glycerol; Guanosine; Guanine; Hydrogen sulfide; L-Histidine; 4-Hydroxyphenylacetate; Hydroquinone; Hypoxanthine; Isocitrate; L-Isoleucine; Lactose; Maltohexaose; 2(alpha-D-Mannosyl)-D-glycerate; Two linked disacharide pentapeptide murein units (uncrosslinked, middle of chain); Two disacharide linked murein units, pentapeptide crosslinked tetrapeptide (A2pm->D-ala) (middle of chain); Two disacharide linked murein units, pentapeptide corsslinked tripeptide (A2pm->A2pm) (middle of chain); Three linked disacharide pentapeptide murein units (uncrosslinked, middle of chain); Three disacharide linked murein units (pentapeptide crosslinked tetrapeptide (A2pm->D-ala) tetrapeptide corsslinked tetrapeptide (A2pm->D-ala)) (middle of chain); Two disacharide linked murein units, tetrapeptide corsslinked tetrapeptide (A2pm->D-ala) (middle of chain); Three disacharide linked murein units (tetrapeptide crosslinked tetrapeptide (A2pm->D-ala) & tetrapeptide corsslinked tetrapeptide (A2pm->D-ala)) (middle of chain); Two linked disacharide pentapeptide and tetrapeptide murein units (uncrosslinked, middle of chain); Two linked disacharide tetrapeptide murein units (uncrosslinked, middle of chain); Two linked disacharide tetrapeptide and tripeptide murein units (uncrosslinked, middle of chain); Two linked disacharide pentapeptide and tripeptide murein units (uncrosslinked, middle of chain); L-Methionine; D-Mannitol; Undecaprenyl-diphospho-N-acetylmuramoyl-(N-acetylglucosamine)-L-ala-D-glu-meso-2,6-diaminopimeloyl-D-ala-D-ala; Undecaprenyl diphosphate; Nicotinate; Nitrite; UMP; Nitrate; Uridine; Undecaprenyl diphosphate galactose-rhamnose-mannose-abequose-acetyl; Phthiocerol dimycocerosate A (Mtb); Phosphoenolpyruvate; (R)-Pantothenate; Putrescine; Pullulan (n=1200 repeat units, alpha-1,4 and alph-1,6 bounds); Pyruvate; Urate; L-Tryptophan; L-Tyrosine; L-Valine; Raffinose; Ribitol; Spermidine; Urea; D-Ribose; Salicin; Sulfur; Sucrose; Thiamin; Trimethylamine; Trimethylamine N-oxide; Undecaprenyl phosphate; Uracil; Xanthine; L-Xylulose.

Boundary reactions, cytosol, leaves the system: 5'-deoxyribose; 4-hydroxy-5-methyl-3(2H)-furanone; Lipoate (protein bound).